Pathway: DNA replication - Micromonospora terminaliae
KEGG pathway mtem03030
Organism: Micromonospora terminaliae (Prokaryotes > Bacteria > Actinomycetota > Micromonospora)
Projected from a reference pathway through KEGG orthologs, so not all of it need apply to this organism.
Class: Genetic Information Processing > Replication and repair

[Genes]
* GCE86_17105: DEDD exonuclease domain-containing protein [K02342; EC 2.7.7.7]
* dnaE (GCE86_04790): DNA polymerase III subunit alpha [K02337; EC 2.7.7.7]
* GCE86_24460: DNA polymerase III subunit gamma and tau [K02343; EC 2.7.7.7]
* GCE86_27815: DNA polymerase III subunit delta' [K02341; EC 2.7.7.7]
* GCE86_18960: DNA polymerase III subunit delta [K02340; EC 2.7.7.7]
* GCE86_18165: MerR family transcriptional regulator [K02338; EC 2.7.7.7]
* GCE86_25600: DNA polymerase III subunit beta [K02338; EC 2.7.7.7]
* dnaB (GCE86_25395): replicative DNA helicase [K02314; EC 5.6.2.3]
* GCE86_18615: DNA primase [K02316; EC 2.7.7.101]
* ssb (GCE86_19595): single-stranded DNA-binding protein [K03111]
* ssb (GCE86_25415): single-stranded DNA-binding protein [K03111]
* rnhA (GCE86_11735): ribonuclease HI [K03469; EC 3.1.26.4]
* GCE86_17665: bifunctional RNase H/acid phosphatase [K22316; EC 3.1.26.4, 3.1.3.73]
* GCE86_01130: ribonuclease HII [K03470; EC 3.1.26.4]
* polA (GCE86_16245): DNA polymerase I [K02335; EC 2.7.7.7]
* ligA (GCE86_00515): NAD-dependent DNA ligase LigA [K01972; EC 6.5.1.2]
